# Glyoxylate and dicarboxylate metabolism - Sulfurimicrobium lacus skT11
KEGG pathway slac00630
Organism: Sulfurimicrobium lacus skT11 (Prokaryotes > Bacteria > Betaproteobacteria > Sulfurimicrobium)
Derived from the reference map by orthology, which does not show that the pathway is active here.
Only part of this genome's gene assignments is listed here.
Class: Metabolism > Carbohydrate metabolism

## Reactions
D-Ribulose 1,5-bisphosphate => 2-Phosphoglycolate + 3-Phospho-D-glycerate. D-Ribulose 1,5-bisphosphate + Oxygen <=> 3-Phospho-D-glycerate + 2-Phosphoglycolate (R03140, EC 4.1.1.39). Catalysed by ribulose-bisphosphate carboxylase large chain: cbbM (SKTS_03840), cbbL (SKTS_05790); ribulose-bisphosphate carboxylase small chain: rbcS (SKTS_05800).
Glycolate + Oxygen <=> Glyoxylate + Hydrogen peroxide (R00475, EC 1.1.3.15). Catalysed by glycolate dehydrogenase iron-sulfur subunit: SKTS_35080.
Hydrogen peroxide => Oxygen. 2 Hydrogen peroxide <=> Oxygen + 2 H2O (R00009, EC 1.11.1.6). Catalysed by catalase: SKTS_08850.
Glycine => L-Serine. 5,10-Methylenetetrahydrofolate + Glycine + H2O <=> Tetrahydrofolate + L-Serine (R00945, EC 2.1.2.1). Catalysed by glycine hydroxymethyltransferase: glyA1 (SKTS_04850).
Glycine => Ammonia. Glycine + Tetrahydrofolate + NAD+ <=> 5,10-Methylenetetrahydrofolate + Ammonia + CO2 + NADH + H+ (R01221, EC 1.4.1.27). Catalysed by glycine cleavage system P protein (glycine dehydrogenase) subunit 1: gcvPA (SKTS_35010); glycine cleavage system P protein (glycine dehydrogenase) subunit 2: gcvPB (SKTS_35030); dihydrolipoyl dehydrogenase: lpdA (SKTS_26710); glycine cleavage system T protein (aminomethyltransferase): gcvT (SKTS_34990); glycine cleavage system H protein: gcvH2_1 (SKTS_07100), gcvH2_2 (SKTS_35000).
Acetyl-CoA + Oxaloacetate <=> Citrate. Citrate + CoA <=> Acetyl-CoA + H2O + Oxaloacetate (R00351, EC 2.3.3.1). Catalysed by citrate synthase: gltA (SKTS_10400), SKTS_16970.
Citrate <=> cis-Aconitate. Citrate <=> cis-Aconitate + H2O (R01325, EC 4.2.1.3). Catalysed by aconitate hydratase 2 / 2-methylisocitrate dehydratase: acnB (SKTS_12130).
cis-Aconitate <=> Isocitrate. Isocitrate <=> cis-Aconitate + H2O (R01900, EC 4.2.1.3). Catalysed by aconitate hydratase 2 / 2-methylisocitrate dehydratase: acnB.
Formate <=> CO2. Formate + NAD+ <=> H+ + CO2 + NADH (R00519, EC 1.17.1.9). Catalysed by formate dehydrogenase major subunit: fdnG (SKTS_27660); formate dehydrogenase iron-sulfur subunit: fdoH (SKTS_27650); formate dehydrogenase subunit gamma: fdoI (SKTS_27640).
Glycolate => Glyoxylate. Glycolate + Acceptor <=> Glyoxylate + Reduced acceptor (R00476, EC 1.1.99.14). Catalysed by glycolate dehydrogenase iron-sulfur subunit: SKTS_35080.
D-Glycerate => 2-Phospho-D-glycerate. D-Glycerate + ATP <=> 2-Phospho-D-glycerate + ADP (R08572, EC 2.7.1.165). Catalysed by glycerate 2-kinase: SKTS_23190.
Acetate => Acetyl-CoA. ATP + Acetate + CoA <=> AMP + Diphosphate + Acetyl-CoA (R00235, EC 6.2.1.1). Catalysed by acetyl-CoA synthetase: acsA (SKTS_26340).
N-Formylderivatives => Formate. 10-Formyltetrahydrofolate + H2O <=> Formate + Tetrahydrofolate (R00944, EC 3.5.1.10). Catalysed by formyltetrahydrofolate deformylase: purU (SKTS_28030).

## Modules complete in this genome
Glycine cleavage system (M00621)
